Pentose and glucuronate interconversion in Saonia flava

Class: Carbohydrate metabolism. Proteins placed by automatic annotation (unreviewed entries).

Member: glucuronate isomerase (EC 5.3.1.12). Genes: uxaC (GGR42_002267, A0A846R1I7), uxaC (GGR42_002725, A0A846R4E0)
  D-glucuronate = D-fructuronate [RHEA:13049]
  aldehydo-D-galacturonate = keto-D-tagaturonate [RHEA:27702]
Member: mannonate dehydratase (EC 4.2.1.8). Genes: uxuA (GGR42_002728, A0A846QYF3)
  D-mannonate = 2-dehydro-3-deoxy-D-gluconate + H2O [RHEA:20097]
